Pathway: Sesquiterpenoid and triterpenoid biosynthesis - Salvia hispanica (chia)
KEGG pathway shis00909
Organism: Salvia hispanica (chia) (Eukaryotes > Plants > Eudicots > Mint family)
Derived from the reference map by orthology, which does not show that the pathway is active here.
Class: Metabolism > Metabolism of terpenoids and polyketides

[Reactions]
  trans,trans-Farnesyl diphosphate => Presqualene diphosphate. 2 trans,trans-Farnesyl diphosphate <=> Diphosphate + Presqualene diphosphate (R00702, EC 2.5.1.21). Catalysed by farnesyl-diphosphate farnesyltransferase: 125186802, 125210796, 125202145.
  Presqualene diphosphate => Squalene. Presqualene diphosphate + NADPH + H+ <=> Diphosphate + Squalene + NADP+ (R02872, EC 2.5.1.21). Catalysed by farnesyl-diphosphate farnesyltransferase: 125186802, 125210796, 125202145.
  Squalene => (S)-2,3-Epoxysqualene. Squalene + Oxygen + [Reduced NADPH---hemoprotein reductase] <=> (S)-2,3-Epoxysqualene + [Oxidized NADPH---hemoprotein reductase] + H2O (R02874, EC 1.14.14.17). Catalysed by squalene monooxygenase: 125217814, 125200755, 125202166, 125214423.
  (S)-2,3-Epoxysqualene <=> Lupeol (R06466, EC 5.4.99.41). Catalysed by lupeol synthase: 125195713, 125197478.
  (S)-2,3-Epoxysqualene <=> beta-Amyrin (R06469, EC 5.4.99.39). Catalysed by beta-amyrin synthase: 125222443.
  trans,trans-Farnesyl diphosphate => Vetispiradiene. trans,trans-Farnesyl diphosphate <=> Vetispiradiene + Diphosphate (R06523, EC 4.2.3.21). Catalysed by vetispiradiene synthase: 125185210, 125185496, 125185544, 125217922, 125218276, 125197401, 125199919, 125214593, 125215587, 125223786.
  Vetispiradiene => Solavetivol. Vetispiradiene + [Reduced NADPH---hemoprotein reductase] + Oxygen <=> Solavetivol + [Oxidized NADPH---hemoprotein reductase] + H2O (R09576, EC 1.14.14.151). Catalysed by premnaspirodiene oxygenase: 125188132, 125188135, 125188693, 125188694, 125188695, 125188696, 125215950, 125216107, 125191597, 125217106, 125195624, 125195625, 125195626, 125196687, 125197473, 125212978, 125222007, 125214595.
  Solavetivol => Solavetivone. Solavetivol + [Reduced NADPH---hemoprotein reductase] + Oxygen <=> Solavetivone + [Oxidized NADPH---hemoprotein reductase] + 2 H2O (R09577, EC 1.14.14.151). Catalysed by premnaspirodiene oxygenase: 125188132, 125188135, 125188693, 125188694, 125188695, 125188696, 125215950, 125216107, 125191597, 125217106, 125195624, 125195625, 125195626, 125196687, 125197473, 125212978, 125222007, 125214595.
  trans,trans-Farnesyl diphosphate => (-)-Germacrene D. trans,trans-Farnesyl diphosphate <=> (-)-Germacrene D + Diphosphate (R07648, EC 4.2.3.75). Catalysed by (-)-germacrene D synthase: 125188628, 125188692, 125192260, 125207428, 125207881, 125195278, 125196686, 125196895, 125219623, 125223724.
  trans,trans-Farnesyl diphosphate => Nerolidol. trans,trans-Farnesyl diphosphate + H2O <=> Nerolidol + Diphosphate (R08374, EC 4.2.3.48). Catalysed by (3S,6E)-nerolidol synthase: 125216669, 125217049, 125209432, 125219298, 125212871.
  trans,trans-Farnesyl diphosphate => alpha-Farnesene. trans,trans-Farnesyl diphosphate <=> alpha-Farnesene + Diphosphate (R08696, EC 4.2.3.46). Catalysed by alpha-farnesene synthase: 125190876.
  (2E,6E)-Farnesol => 2-trans,6-trans-Farnesal. (2E,6E)-Farnesol + NAD+ <=> 2-trans,6-trans-Farnesal + NADH + H+ (R10412, EC 1.1.1.354). Catalysed by NAD+-dependent farnesol dehydrogenase: FLDH (125221816).
  trans,trans-Farnesyl diphosphate => 5-Epiaristolochene. trans,trans-Farnesyl diphosphate <=> 5-Epiaristolochene + Diphosphate (R09574, EC 4.2.3.61). Catalysed by 5-epiaristolochene/(+)-2-epi-prezizaene/(-)-alpha-cedrene synthase: 125194568, 125194572, 125197460.
